D-alanine biosynthesis in Tenacibaculum jejuense

Class: Amino-acid biosynthesis. Proteins placed by automatic annotation (unreviewed entries).

Sub-pathway: D-alanine from L-alanine
Step 1 of 1: alanine racemase (EC 5.1.1.1). Genes: alr (TJEJU_3837, A0A238UE57)
  L-alanine = D-alanine [RHEA:20249]
